A KEGG organism pathway
Organism: Alteromonas pelagimontana (Prokaryotes > Bacteria > other Gammaproteobacteria > Alteromonas)
Projected from a reference pathway through KEGG orthologs, so not all of it need apply to this organism.

## Reaction sequence 1
1. Oxaloacetate + Propanoyl-CoA <=> 2-Methylcitrate. 2-Methylcitrate + CoA <=> Propanoyl-CoA + Oxaloacetate + H2O (R00931, EC 2.3.3.5). Catalysed by 2-methylcitrate synthase: prpC (CA267_004525).
2. 2-Methylcitrate => 2-Methyl-trans-aconitate. 2-Methylcitrate <=> 2-Methyl-trans-aconitate + H2O (R11263, EC 4.2.1.117). Catalysed by 2-methylcitrate dehydratase (2-methyl-trans-aconitate forming): acnD (CA267_004530).
3. 2-Methyl-trans-aconitate <=> (Z)-But-2-ene-1,2,3-tricarboxylate (R11264, EC 5.3.3.-). Catalysed by 2-methylaconitate isomerase: prpF (CA267_004535).
4. (Z)-But-2-ene-1,2,3-tricarboxylate <=> (2S,3R)-3-Hydroxybutane-1,2,3-tricarboxylate. (2S,3R)-3-Hydroxybutane-1,2,3-tricarboxylate <=> (Z)-But-2-ene-1,2,3-tricarboxylate + H2O (R04425, EC 4.2.1.99). Catalysed by aconitate hydratase 2 / 2-methylisocitrate dehydratase: acnB (CA267_005570); aconitate hydratase A / 2-methylisocitrate dehydratase: acnA (CA267_011430).
5. (2S,3R)-3-Hydroxybutane-1,2,3-tricarboxylate <=> Succinate. (2S,3R)-3-Hydroxybutane-1,2,3-tricarboxylate <=> Pyruvate + Succinate (R00409, EC 4.1.3.30). Catalysed by methylisocitrate lyase: prpB (CA267_004520).
6. Succinate => Fumarate. Quinone + Succinate <=> Hydroquinone + Fumarate (R02164, EC 1.3.5.1). Catalysed by succinate dehydrogenase flavoprotein subunit: sdhA (CA267_018055); succinate dehydrogenase iron-sulfur subunit: CA267_018060; succinate dehydrogenase cytochrome b subunit: sdhC (CA267_018045); succinate dehydrogenase membrane anchor subunit: sdhD (CA267_018050).
7. Fumarate => (S)-Malate. (S)-Malate <=> Fumarate + H2O (R01082, EC 4.2.1.2). Catalysed by fumarate hydratase, class I: CA267_018405; fumarate hydratase, class II: CA267_016975.
8. (S)-Malate => Oxaloacetate. (S)-Malate + NAD+ <=> Oxaloacetate + NADH + H+ (R00342, EC 1.1.1.37). Catalysed by malate dehydrogenase: mdh (CA267_012720).

## Further reactions
  Propenoyl-CoA <=> 3-Hydroxypropionyl-CoA. 3-Hydroxypropionyl-CoA <=> Propenoyl-CoA + H2O (R03045, EC 4.2.1.17). Catalysed by 3-hydroxyacyl-CoA dehydrogenase / enoyl-CoA hydratase / 3-hydroxybutyryl-CoA epimerase: fadJ (CA267_003225); 3-hydroxyacyl-CoA dehydrogenase / enoyl-CoA hydratase / 3-hydroxybutyryl-CoA epimerase / enoyl-CoA isomerase: fadB (CA267_006365).
  3-Oxopropanoate => Acetyl-CoA. 3-Oxopropanoate + CoA + NAD+ <=> Acetyl-CoA + CO2 + NADH + H+ (R00705, EC 1.2.1.18, 1.2.1.27). Catalysed by malonate-semialdehyde dehydrogenase (acetylating) / methylmalonate-semialdehyde dehydrogenase: CA267_018240.
  3-Oxopropanoate => Acetyl-CoA. 3-Oxopropanoate + CoA + NADP+ <=> Acetyl-CoA + CO2 + NADPH + H+ (R00706, EC 1.2.1.18). Catalysed by malonate-semialdehyde dehydrogenase (acetylating) / methylmalonate-semialdehyde dehydrogenase: CA267_018240.
  Propanoyl-CoA <=> Propionyladenylate. Propionyladenylate + CoA <=> AMP + Propanoyl-CoA (R00926, EC 6.2.1.1). Catalysed by acetyl-CoA synthetase: acs (CA267_012585).
  Propionyladenylate <=> Propanoate. ATP + Propanoate <=> Diphosphate + Propionyladenylate (R01354, EC 6.2.1.1). Catalysed by acetyl-CoA synthetase: acs.
  Thiamin diphosphate + 2-Oxobutanoate => 2-(alpha-Hydroxypropyl)thiamine diphosphate. 2-Oxobutanoate + Thiamin diphosphate <=> 2-(alpha-Hydroxypropyl)thiamine diphosphate + CO2 (R10996, EC 1.2.4.4). Catalysed by 2-oxoisovalerate dehydrogenase E1 component subunit alpha: CA267_018445; 2-oxoisovalerate dehydrogenase E1 component subunit beta: CA267_018450.
  2-(alpha-Hydroxypropyl)thiamine diphosphate + Enzyme N6-(lipoyl)lysine <=> Enzyme N6-(S-propyldihydrolipoyl)lysine + Thiamin diphosphate (R10997, EC 1.2.4.4). Catalysed by 2-oxoisovalerate dehydrogenase E1 component subunit alpha: CA267_018445; 2-oxoisovalerate dehydrogenase E1 component subunit beta: CA267_018450.
  Enzyme N6-(S-propyldihydrolipoyl)lysine => Enzyme N6-(dihydrolipoyl)lysine + Propanoyl-CoA. Propanoyl-CoA + Enzyme N6-(dihydrolipoyl)lysine <=> CoA + Enzyme N6-(S-propyldihydrolipoyl)lysine (R10998, EC 2.3.1.168). Catalysed by 2-oxoisovalerate dehydrogenase E2 component (dihydrolipoyl transacylase): CA267_018455.
  Enzyme N6-(dihydrolipoyl)lysine => Enzyme N6-(lipoyl)lysine. Enzyme N6-(dihydrolipoyl)lysine + NAD+ <=> Enzyme N6-(lipoyl)lysine + NADH + H+ (R07618, EC 1.8.1.4). Catalysed by dihydrolipoyl dehydrogenase: lpdA (CA267_004000).
  Propanoate <=> Propanoyl phosphate. ATP + Propanoate <=> ADP + Propanoyl phosphate (R01353, EC 2.7.2.1). Catalysed by acetate kinase: CA267_013290.
  Acetyl-CoA => Malonyl-CoA. ATP + Acetyl-CoA + HCO3- <=> ADP + Orthophosphate + Malonyl-CoA (R00742, EC 6.4.1.2). Catalysed by acetyl-CoA carboxylase, biotin carboxylase subunit: accC (CA267_008300); acetyl-CoA carboxylase carboxyl transferase subunit alpha: accA (CA267_013970); acetyl-CoA carboxylase carboxyl transferase subunit beta: CA267_016475; acetyl-CoA carboxylase biotin carboxyl carrier protein: CA267_008295.
  (S)-Methylmalonate semialdehyde => Propanoyl-CoA. (S)-Methylmalonate semialdehyde + CoA + NAD+ <=> Propanoyl-CoA + CO2 + NADH + H+ (R00935, EC 1.2.1.27). Catalysed by malonate-semialdehyde dehydrogenase (acetylating) / methylmalonate-semialdehyde dehydrogenase: CA267_018240.
  Succinate <=> Succinyl-CoA. ATP + Succinate + CoA <=> ADP + Orthophosphate + Succinyl-CoA (R00405, EC 6.2.1.5). Catalysed by succinyl-CoA synthetase alpha subunit: sucD (CA267_018080); succinyl-CoA synthetase beta subunit: sucC (CA267_018075).
  Glycerone phosphate => Methylglyoxal. Glycerone phosphate <=> Methylglyoxal + Orthophosphate (R01016, EC 4.2.3.3). Catalysed by methylglyoxal synthase: CA267_006985.

## Compounds on the reference map, across all species
Acetyl-CoA; Succinate; Thiamin diphosphate; Malonyl-CoA; Succinyl-CoA; beta-Alanine; Propanoyl-CoA; 2-Oxobutanoate; Glycerone phosphate; Propanoate; (S)-Lactate; 3-Oxopropanoate; (S)-Lactaldehyde; Propanal; Acrylic acid; Methylglyoxal; Propane-1,2-diol; (S)-Methylmalonyl-CoA; Propynoate; Lactoyl-CoA; Propenoyl-CoA; 3-Hydroxypropanoate; (R)-Methylmalonyl-CoA; Methylmalonate; 2-Methylcitrate; beta-Alanyl-CoA; Propanoyl phosphate; (Z)-But-2-ene-1,2,3-tricarboxylate; (2S,3R)-3-Hydroxybutane-1,2,3-tricarboxylate; Hydroxyacetone; 3-Hydroxypropionyl-CoA; Propane-1-ol; Propionyladenylate; 2-Hydroxybutanoic acid; 3-Oxopropionyl-CoA; (S)-Methylmalonate semialdehyde; Enzyme N6-(lipoyl)lysine; Enzyme N6-(dihydrolipoyl)lysine; 2-(alpha-Hydroxypropyl)thiamine diphosphate; Enzyme N6-(S-propyldihydrolipoyl)lysine; 2-Methyl-trans-aconitate

The pathway described above: Propanoate metabolism - Alteromonas pelagimontana
KEGG pathway apel00640
Class: Metabolism > Carbohydrate metabolism

## Modules complete in this genome
  Methylcitrate cycle (M00982)

## Related pathways
  Glycolysis / Gluconeogenesis; Citrate cycle (TCA cycle); Glycine, serine and threonine metabolism; Cysteine and methionine metabolism; Valine, leucine and isoleucine degradation; beta-Alanine metabolism; Pyruvate metabolism; C5-Branched dibasic acid metabolism; Pantothenate and CoA biosynthesis
